Organism: Longibacter salinarum. Proteins placed by automatic annotation (unreviewed entries).

Member: phosphatidylglycerol--prolipoprotein diacylglyceryl transferase (EC 2.5.1.145). Genes: lgt (CRI94_05325, A0A2A8D1C7)
  L-cysteinyl-[prolipoprotein] + a 1,2-diacyl-sn-glycero-3-phospho-(1'-sn-glycerol) = an S-1,2-diacyl-sn-glyceryl-L-cysteinyl-[prolipoprotein] + sn-glycerol 1-phosphate + H(+) [RHEA:56712]

Pathway: lipoprotein biosynthesis (diacylglyceryl transfer) (protein modification) in Longibacter salinarum.
